One subsystem of EMBL GEMs Streptococcus halotolerans HTS9, a genome-scale metabolic model of Streptococcus halotolerans HTS9: 19 reactions and 25 genes.
The model file names no subsystems; reactions are grouped by the subsystem or pathway that their identifiers have in BiGG, VMH, KEGG or MetaCyc, so a group may be only a fragment of its pathway.

1. Alcohol dehydrogenase (ethanol, NADP), EC 1.1.1.1, 1.1.1.184, 1.1.1.2
   Ethanol + Nicotinamide adenine dinucleotide phosphate <=> Acetaldehyde + H+ + Nicotinamide adenine dinucleotide phosphate - reduced  (cytosol)
   Genes: WP_062708283.1 or WP_062712539.1

2. Enolase, EC 4.2.1.11
   D-Glycerate 2-phosphate <=> H2O + Phosphoenolpyruvate  (cytosol)
   Genes: WP_018380799.1

3. Pyruvate kinase, EC 2.7.1.40
   ADP + H+ + Phosphoenolpyruvate => ATP + Pyruvate  (cytosol)
   Genes: WP_062712391.1

4. L-lactate dehydrogenase, EC 1.1.1.27
   L-Lactate + Nicotinamide adenine dinucleotide <=> H+ + Nicotinamide adenine dinucleotide - reduced + Pyruvate  (cytosol)
   Genes: WP_062708586.1

5. Phosphoglycerate mutase, EC 5.4.2.12
   D-Glycerate 2-phosphate <=> 3-Phospho-D-glycerate  (cytosol)
   Genes: WP_062708013.1 or WP_062708680.1 or WP_062710951.1 or WP_062711397.1 or WP_062712076.1

6. Phosphoglycerate kinase, EC 2.7.2.3
   3-Phospho-D-glycerate + ATP <=> 3-Phospho-D-glyceroyl phosphate + ADP  (cytosol)
   Genes: WP_062711506.1

7. Glyceraldehyde-3-phosphate dehydrogenase, EC 1.2.1.59
   Glyceraldehyde 3-phosphate + Nicotinamide adenine dinucleotide + Phosphate <=> 3-Phospho-D-glyceroyl phosphate + H+ + Nicotinamide adenine dinucleotide - reduced  (cytosol)
   Genes: WP_062711500.1

8. Fructose 6-phosphate aldolase, EC 4.1.2
   D-Fructose 6-phosphate <=> Dihydroxyacetone + Glyceraldehyde 3-phosphate  (cytosol)
   Genes: WP_062711112.1

9. Fructose-bisphosphate aldolase, EC 4.1.2.13
   D-Fructose 1,6-bisphosphate <=> Dihydroxyacetone phosphate + Glyceraldehyde 3-phosphate  (cytosol)
   Genes: WP_062711647.1

10. Triose-phosphate isomerase, EC 5.3.1.1
   Dihydroxyacetone phosphate <=> Glyceraldehyde 3-phosphate  (cytosol)
   Genes: WP_062707349.1

11. Glucose-6-phosphate phosphatase, EC 3.1.3.9
   D-Glucose 6-phosphate + H2O => D-Glucose + Phosphate  (cytosol)
   Genes: WP_062711248.1

12. Hexokinase (D-glucose:ATP), EC 2.7.1.2
   ATP + D-Glucose => ADP + D-Glucose 6-phosphate + H+  (cytosol)
   Genes: WP_062709715.1

13. Glucose-6-phosphate isomerase, EC 5.3.1.9
   D-Glucose 6-phosphate <=> D-Fructose 6-phosphate  (cytosol)
   Genes: WP_062711132.1

14. Phosphofructokinase, EC 2.7.1.11
   ATP + D-Fructose 6-phosphate => ADP + D-Fructose 1,6-bisphosphate + H+  (cytosol)
   Genes: WP_062708741.1

15. 1,4-alpha-glucan branching enzyme (glycogen -> bglycogen), EC 2.4.1.18
   Glycogen => Branching glycogen  (cytosol)
   Genes: WP_062709309.1

16. Glycogen phosphorylase, EC 2.4.1.1
   Branching glycogen + Phosphate => D-Glucose 1-phosphate  (cytosol)
   Genes: WP_062708847.1

17. Glucose-1-phosphate adenylyltransferase, EC 2.7.7.27
   ATP + D-Glucose 1-phosphate + H+ => ADPglucose + Diphosphate  (cytosol)
   Genes: WP_062709303.1 or WP_062709306.1 or WP_062710308.1

18. Glycogen synthase (ADPGlc), EC 2.4.1.21
   ADPglucose => ADP + Glycogen + H+  (cytosol)
   Genes: WP_062709300.1

19. Glycogen phosphorylase
   Glycogen + Phosphate => D-Glucose 1-phosphate  (cytosol)
   Genes: WP_062708847.1 or WP_062709309.1

Genes: WP_062708283.1, WP_062712539.1, WP_018380799.1, WP_062711112.1, WP_062711647.1, WP_062711248.1, WP_062711500.1, WP_062709309.1, WP_062708847.1, WP_062709300.1, WP_062709303.1, WP_062709306.1, WP_062710308.1, WP_062709715.1, WP_062708586.1, WP_062708741.1, WP_062711132.1, WP_062711506.1, WP_062708013.1, WP_062708680.1, WP_062710951.1, WP_062711397.1, WP_062712076.1, WP_062712391.1, WP_062707349.1

Subsystem: Glycolysis / Gluconeogenesis